Organism: Asparagus officinalis
Source: MapMan bin assignment (PLAZA 5.0)

Genes assigned to this bin (2):
- evm.TU.AsparagusV1_07.3480.V1.1
- evm.TU.AsparagusV1_06.1933.V1.1

MapMan bin: RNA processing > organelle machinery > pre-mRNA splicing > mitochondrial RNA splicing > group-II intron splicing > RNA helicase (PMH)
Identifier: 16.11.4.2.1.4
Parent bin: RNA processing > organelle machinery > pre-mRNA splicing > mitochondrial RNA splicing > group-II intron splicing
